Organism: Erysiphe necator. Proteins placed by automatic annotation (unreviewed entries).

Sub-pathway: 5-amino-1-(5-phospho-D-ribosyl)imidazole from N(2)-formyl-N(1)-(5-phospho-D-ribosyl)glycinamide
Step 1 of 2: phosphoribosylformylglycinamidine synthase (EC 6.3.5.3). Genes: EV44_g1874 (A0A0B1NZB8)
  N(2)-formyl-N(1)-(5-phospho-beta-D-ribosyl)glycinamide + L-glutamine + ATP + H2O = 2-formamido-N(1)-(5-O-phospho-beta-D-ribosyl)acetamidine + L-glutamate + ADP + phosphate + H(+) [RHEA:17129]
Step 2 of 2: phosphoribosylformylglycinamidine cyclo-ligase (EC 6.3.3.1); phosphoribosylamine--glycine ligase (EC 6.3.4.13). Genes: EV44_g2287 (A0A0B1NYM4)
  2-formamido-N(1)-(5-O-phospho-beta-D-ribosyl)acetamidine + ATP = 5-amino-1-(5-phospho-beta-D-ribosyl)imidazole + ADP + phosphate + H(+) [RHEA:23032]
  5-phospho-beta-D-ribosylamine + glycine + ATP = N(1)-(5-phospho-beta-D-ribosyl)glycinamide + ADP + phosphate + H(+) [RHEA:17453]

Sub-pathway: 5-amino-1-(5-phospho-D-ribosyl)imidazole-4-carboxamide from 5-amino-1-(5-phospho-D-ribosyl)imidazole-4-carboxylate
Step 2 of 2: adenylosuccinate lyase (EC 4.3.2.2). Genes: EV44_g1173 (A0A0B1PDR0)
  (2S)-2-[5-amino-1-(5-phospho-beta-D-ribosyl)imidazole-4-carboxamido]succinate = 5-amino-1-(5-phospho-beta-D-ribosyl)imidazole-4-carboxamide + fumarate [RHEA:23920]
  N(6)-(1,2-dicarboxyethyl)-AMP = fumarate + AMP [RHEA:16853]

Sub-pathway: IMP from 5-formamido-1-(5-phospho-D-ribosyl)imidazole-4-carboxamide
Step 1 of 1: IMP cyclohydrolase (EC 3.5.4.10); phosphoribosylaminoimidazolecarboxamide formyltransferase (EC 2.1.2.3). Genes: EV44_g5244 (A0A0B1PHB6)
  IMP + H2O = 5-formamido-1-(5-phospho-D-ribosyl)imidazole-4-carboxamide [RHEA:18445]
  (6R)-10-formyltetrahydrofolate + 5-amino-1-(5-phospho-beta-D-ribosyl)imidazole-4-carboxamide = 5-formamido-1-(5-phospho-D-ribosyl)imidazole-4-carboxamide + (6S)-5,6,7,8-tetrahydrofolate [RHEA:22192]

Sub-pathway: N(1)-(5-phospho-D-ribosyl)glycinamide from 5-phospho-alpha-D-ribose 1-diphosphate
Step 1 of 2: amidophosphoribosyltransferase (EC 2.4.2.14). Genes: EV44_g6423 (A0A0B1P9F3)
  5-phospho-beta-D-ribosylamine + L-glutamate + diphosphate = 5-phospho-alpha-D-ribose 1-diphosphate + L-glutamine + H2O [RHEA:14905]

Not placed at a step:
Other members. Genes: EV44_g2861 (A0A0B1PAL9), EV44_g5267 (A0A0B1PE93)

Pathway: IMP biosynthesis via de novo pathway (purine metabolism) in Erysiphe necator.
